One subsystem of Gut microbiome atlas model msp_0354, a genome-scale metabolic model of unclassified Christensenellaceae-Catabacteriaceae (metagenomic species pangenome msp_0354): 16 reactions.
The model file names no subsystems; reactions are grouped by the subsystem or pathway that their identifiers have in BiGG, VMH, KEGG or MetaCyc, so a group may be only a fragment of its pathway.

1. ATP:oxaloacetate carboxy-lyase (transphosphorylating), EC 4.1.1.49
   ATP + Oxaloacetate + H+ → ADP + CO2 + Phosphoenolpyruvate  (cytosol)

2. ATP:pyruvate O2-phosphotransferase, EC 2.7.1.40
   ADP + Phosphoenolpyruvate → ATP + Pyruvate  (cytosol)

3. (S)-Lactate:NAD+ oxidoreductase, EC 1.1.1.27
   NADH + Pyruvate + H+ → NAD + L-Lactate  (cytosol)

4. pyruvate:ferredoxin 2-oxidoreductase (CoA-acetylating), EC 1.2.7.1
   CoA + Pyruvate + 2 Oxidizedferredoxin → CO2 + Acetyl-CoA + 2 H+ + 2 Reducedferredoxin  (cytosol)

5. acetyl-CoA:enzyme N6-(dihydrolipoyl)lysine S-acetyltransferase, EC 2.3.1.12
   Acetyl-CoA + Dihydrolipoamide ⇌ CoA + S-Acetyldihydrolipoamide  (cytosol)

6. Ethanol:NADP+ oxidoreductase, EC 1.1.1.2, 1.1.1.71
   NADP + Ethanol ⇌ NADPH + H+ + Acetaldehyde  (cytosol)

7. Acetaldehyde:NAD+ oxidoreductase, EC 1.2.1.3, 1.2.1.5
   H2O + NAD + Acetaldehyde → NADH + Acetate + 2 H+  (cytosol)

8. alpha-D-Glucose 1-phosphate 1,6-phosphomutase, EC 5.4.2.2, 5.4.2.5
   Glucose-1-phosphate ⇌ D-glucose-6-phosphate  (cytosol)

9. alpha-D-Glucose 6-phosphate ketol-isomerase, EC 5.1.3.15, 5.3.1.9
   D-glucose-6-phosphate ⇌ beta-D-Glucose 6-phosphate  (cytosol)

10. beta-D-Glucose 6-phosphate ketol-isomerase, EC 5.3.1.9
   beta-D-Glucose 6-phosphate ⇌ D-fructose-6-phosphate  (cytosol)

11. D-Glyceraldehyde-3-phosphate ketol-isomerase, EC 5.3.1.1
   Glyceraldehyde3-phosphate ⇌ Glycerone-phosphate  (cytosol)

12. D-Glyceraldehyde-3-phosphate:NAD+ oxidoreductase(phosphorylating), EC 1.2.1.12, 1.2.1.13, 1.2.1.59
   NAD + Phosphate + Glyceraldehyde3-phosphate ⇌ NADH + 1,3-Bisphospho-D-glycerate  (cytosol)

13. ATP:3-phospho-D-glycerate 1-phosphotransferase, EC 2.7.2.3
   ADP + 1,3-Bisphospho-D-glycerate → ATP + H+ + 3-Phosphoglycerate  (cytosol)

14. 2-Phospho-D-glycerate 2,3-phosphomutase, EC 5.4.2.1, 5.4.2.4
   2-Phospho-D-glycerate ⇌ 3-Phosphoglycerate  (cytosol)

15. alpha-D-Glucose 1-epimerase, EC 5.1.3.3
   D-Glucose ⇌ beta-D-Glucose  (cytosol)

16. ATP:D-glucose 6-phosphotransferase, EC 2.7.1.1, 2.7.1.2
   ATP + beta-D-Glucose → ADP + beta-D-Glucose 6-phosphate  (cytosol)

Subsystem: Glycolysis / Gluconeogenesis